Adenosylcobalamin biosynthesis in Klenkia marina

Class: Cofactor biosynthesis. Proteins placed by automatic annotation (unreviewed entries).

Sub-pathway: cob(II)yrinate a,c-diamide from precorrin-2 (aerobic route)
Step 9 of 10: hydrogenobyrinic acid a,c-diamide synthase (glutamine-hydrolyzing) (EC 6.3.5.9). Genes: cobB (SAMN03159343_0738, A0A1G4XEI4)
  hydrogenobyrinate + 2 L-glutamine + 2 ATP + 2 H2O = hydrogenobyrinate a,c-diamide + 2 L-glutamate + 2 ADP + 2 phosphate + 2 H(+) [RHEA:12544]

Sub-pathway: adenosylcobalamin from cob(II)yrinate a,c-diamide
Step 2 of 7: corrinoid adenosyltransferase (EC 2.5.1.17). Genes: SAMN03159343_2798 (A0A1G4YGS3)
  2 cob(II)yrinate a,c diamide + reduced [electron-transfer flavoprotein] + 2 ATP = 2 adenosylcob(III)yrinate a,c-diamide + 2 triphosphate + oxidized [electron-transfer flavoprotein] + 3 H(+) [RHEA:11528]
  2 cob(II)alamin + reduced [electron-transfer flavoprotein] + 2 ATP = 2 adenosylcob(III)alamin + 2 triphosphate + oxidized [electron-transfer flavoprotein] + 3 H(+) [RHEA:28671]
Step 5 of 7: adenosylcobinamide-phosphate guanylyltransferase (EC 2.7.7.62); adenosylcobinamide kinase (EC 2.7.1.156). Genes: SAMN03159343_0690 (A0A1G4XEA1)
  adenosylcob(III)inamide phosphate + GTP + H(+) = adenosylcob(III)inamide-GDP + diphosphate [RHEA:22712]
  adenosylcob(III)inamide + ATP = adenosylcob(III)inamide phosphate + ADP + H(+) [RHEA:15769]
  adenosylcob(III)inamide + GTP = adenosylcob(III)inamide phosphate + GDP + H(+) [RHEA:15765]
Step 7 of 7: adenosylcobinamide-GDP ribazoletransferase (EC 2.7.8.26). Genes: cobS (SAMN03159343_0691, A0A1G4XE75)
  alpha-ribazole + adenosylcob(III)inamide-GDP = adenosylcob(III)alamin + GMP + H(+) [RHEA:16049]
  alpha-ribazole 5'-phosphate + adenosylcob(III)inamide-GDP = adenosylcob(III)alamin 5'-phosphate + GMP + H(+) [RHEA:23560]

Not placed at a step:
Other members. Genes: SAMN03159343_0717 (A0A1G4XEH1), SAMN03159343_0710 (A0A1G4XEI6), SAMN03159343_0716 (A0A1G4XEK4), cobD (SAMN03159343_0719, A0A1G4XEN5), SAMN03159343_0709 (A0A1G4XEP8), cobQ (SAMN03159343_0723, A0A1G4XET7), SAMN03159343_0715 (A0A1G4XF14)
